Mannose type O-glycan biosynthesis - Solenopsis invicta (red fire ant)
KEGG pathway soc00515
Organism: Solenopsis invicta (red fire ant) (Eukaryotes > Animals > Insects > Hymenoptera)
Projected from a reference pathway through KEGG orthologs, so not all of it need apply to this organism.
Class: Metabolism > Glycan biosynthesis and metabolism

Biosynthesis of mammalian O-mannosyl glycans is initiated by the transfer of mannose from mannose-P-Dol to serine or threonine residue, followed by extensions with N-acetylglucosamine (GlcNAc) and galactose (Gal) to generate core M1, M2 and M3 glycans. Core M1 and M2 glycans can then be further attached by fucose residues, sialic acid terminals and sulfatded glucuroinc acid terminals. Core M3 glycan is involved in the synthesis of alpha-dystroglycan, a heavily glycosylated protein found in muscle and brain tissues. Core M3 glycan contains a tandem repeat of ribitol 5-phosphate (Rbo5P) and -alpha3-GlcA-beta3-Xyl- repeating structures. Defects of genes encoding core glycans and modified core M3 glycans are associated with various congenital diseases, such as muscular dystrophies caused by reduced O-mannosylation of alpha-dystroglycan in skeletal muscles.

Reactions
Dolichyl phosphate D-mannose + [Protein]-L-serine => (Man)1 (Ser/Thr)1. Dolichyl phosphate D-mannose + [Protein]-L-serine <=> Dolichyl phosphate + G13027 (R07620, EC 2.4.1.109). Catalysed by dolichyl-phosphate-mannose-protein mannosyltransferase: rt (105196657), twisted (105203421).
(GalNAc)1 (GlcNAc)1 (Man)1 (Rib-ol)1 (P)2 (Ser/Thr)1 => (GalNAc)1 (GlcNAc)1 (Man)1 (Rib-ol)2 (P)3 (Ser/Thr)1. G13093 + CDP-ribitol <=> G13094 + CMP (R12295, EC 2.7.8.-). Catalysed by fukutin-related protein: 105204069.
(GalNAc)1 (GlcNAc)1 (Man)1 (Rib-ol)2 (Xyl)1 (P)3 (Ser/Thr)1 => (GalNAc)1 (GlcA)1 (GlcNAc)1 (Man)1 (Rib-ol)2 (Xyl)1 (P)3 (Ser/Thr)1. G13095 + UDP-D-glucuronate <=> G13096 + UDP (R12296, EC 2.4.1.-). Catalysed by beta-1,4-glucuronyltransferase 1: 105198384, 105200776, 105202454.
(GalNAc)1 (GlcA)1 (GlcNAc)1 (Man)1 (Rib-ol)2 (Xyl)1 (P)3 (Ser/Thr)1 => (GalNAc)1 (GlcA)1 (GlcNAc)1 (Man)1 (Rib-ol)2 (Xyl)2 (P)3 (Ser/Thr)1. G13096 + UDP-D-xylose <=> G13097 + UDP (R12297, EC 2.4.2.-). Catalysed by glycosyltransferase-like protein LARGE: 105196467.
(GalNAc)1 (GlcA)1 (GlcNAc)1 (Man)1 (Rib-ol)2 (Xyl)2 (P)3 (Ser/Thr)1 => (GalNAc)1 (GlcA)2 (GlcNAc)1 (Man)1 (Rib-ol)2 (Xyl)2 (P)3 (Ser/Thr)1. G13097 + UDP-D-glucuronate <=> G13098 + UDP (R12298, EC 2.4.1.-). Catalysed by glycosyltransferase-like protein LARGE: 105196467.

Compounds on the reference map, across all species
CTP; CDP-ribitol; D-Ribitol 5-phosphate; [Protein]-L-serine; Dolichyl phosphate D-mannose; (GlcNAc)1 (Man)1 (Ser/Thr)1; (Man)1 (Ser/Thr)1; (GlcNAc)2 (Man)1 (Ser/Thr)1; (Gal)1 (GlcA)1 (GlcNAc)1 (Man)1 (Ser/Thr)1; (Gal)2 (GlcA)1 (GlcNAc)2 (Man)1 (Ser/Thr)1; O-Mannose core M1; (Gal)1 (GlcNAc)1 (Man)1 (Neu5Ac)1 (Ser/Thr)1; O-Mannose core M2; (GlcNAc)1 (Man)1 (Ser/Thr)1; (Gal)1 (GlcA)1 (GlcNAc)1 (Man)1 (S)1 (Ser/Thr)1; (Gal)2 (GlcA)1 (GlcNAc)2 (Man)1 (S)1 (Ser/Thr)1; (Gal)2 (GlcNAc)2 (Man)1 (Neu5Ac)2 (Ser/Thr)1; O-mannose core M3; Phospho-core M3; (GalNAc)1 (GlcNAc)1 (Man)1 (Rib-ol)1 (P)2 (Ser/Thr)1; (GalNAc)1 (GlcNAc)1 (Man)1 (Rib-ol)2 (P)3 (Ser/Thr)1; (GalNAc)1 (GlcNAc)1 (Man)1 (Rib-ol)2 (Xyl)1 (P)3 (Ser/Thr)1; (GalNAc)1 (GlcA)1 (GlcNAc)1 (Man)1 (Rib-ol)2 (Xyl)1 (P)3 (Ser/Thr)1; (GalNAc)1 (GlcA)1 (GlcNAc)1 (Man)1 (Rib-ol)2 (Xyl)2 (P)3 (Ser/Thr)1; (GalNAc)1 (GlcA)2 (GlcNAc)1 (Man)1 (Rib-ol)2 (Xyl)2 (P)3 (Ser/Thr)1; (GalNAc)1 (GlcA)2 (GlcNAc)1 (Man)1 (Rib-ol)2 (Xyl)2 (*)1 (P)3 (Ser/Thr)1; (Gal)1 (GlcNAc)1 (LFuc)1 (Man)1 (Ser/Thr)1

Related pathways
N-Glycan biosynthesis
